D-gluconate degradation in Penicillium steckii

Class: Carbohydrate acid metabolism. Proteins placed by automatic annotation (unreviewed entries).

Member: gluconokinase (EC 2.7.1.12). Genes: PENSTE_c009G05903 (A0A1V6T9S3), PENSTE_c007G01284 (A0A1V6TDM3)
  D-gluconate + ATP = 6-phospho-D-gluconate + ADP + H(+) [RHEA:19433]
